A KEGG organism pathway
Organism: Halomonas qinghailakensis (Prokaryotes > Bacteria > other Gammaproteobacteria > Halomonas)
The steps and any description are KEGG's general ones. This genome's genes are matched to them by orthology.
Only part of this genome's gene assignments is listed here.

Reaction sequence 1 (genes listed for only part of it)
1. L-Glutamate => L-Glutamyl-tRNA(Glu). tRNA(Glu) + L-Glutamate + ATP <=> L-Glutamyl-tRNA(Glu) + Diphosphate + AMP (R05578, EC 6.1.1.17). Catalysed by glutamyl-tRNA synthetase: gltX (M0220_02820).
2. L-Glutamyl-tRNA(Glu) => (S)-4-Amino-5-oxopentanoate. L-Glutamyl-tRNA(Glu) + NADPH + H+ <=> (S)-4-Amino-5-oxopentanoate + tRNA(Glu) + NADP+ (R04109, EC 1.2.1.70). Catalysed by glutamyl-tRNA reductase: hemA (M0220_02120).
3. (S)-4-Amino-5-oxopentanoate => 5-Aminolevulinate. 5-Aminolevulinate <=> (S)-4-Amino-5-oxopentanoate (R02272, EC 5.4.3.8). Catalysed by glutamate-1-semialdehyde 2,1-aminomutase: hemL (M0220_07740).
4. 5-Aminolevulinate => Porphobilinogen. 2 5-Aminolevulinate <=> Porphobilinogen + 2 H2O (R00036, EC 4.2.1.24). Catalysed by porphobilinogen synthase: hemB (M0220_04895).
5. Porphobilinogen => Hydroxymethylbilane. 4 Porphobilinogen + H2O <=> Hydroxymethylbilane + 4 Ammonia (R00084, EC 2.5.1.61). Catalysed by hydroxymethylbilane synthase: hemC (M0220_08160).
6. Hydroxymethylbilane => Uroporphyrinogen III. Reaction R03165.
7. Uroporphyrinogen III => Coproporphyrinogen III. Uroporphyrinogen III <=> Coproporphyrinogen III + 4 CO2 (R03197, EC 4.1.1.37). Catalysed by uroporphyrinogen decarboxylase: hemE (M0220_09115).
8. Coproporphyrinogen III => Protoporphyrinogen IX. Coproporphyrinogen III + Oxygen <=> Protoporphyrinogen IX + 2 CO2 + 2 H2O (R03220, EC 1.3.3.3). Catalysed by coproporphyrinogen III oxidase: hemF (M0220_04570). Alternatively: Coproporphyrinogen III + 2 S-Adenosyl-L-methionine <=> Protoporphyrinogen IX + 2 CO2 + 2 L-Methionine + 2 5'-Deoxyadenosine (R06895, EC 1.3.98.3). Catalysed by oxygen-independent coproporphyrinogen III oxidase: hemN (M0220_05785), hemN (M0220_11045).
9. Protoporphyrinogen IX => Protoporphyrin. Reaction R03222 or R09489 or R12605.
10. Protoporphyrin => Heme. Protoporphyrin + Fe2+ <=> Heme + 2 H+ (R00310, EC 4.98.1.1). Catalysed by protoporphyrin/coproporphyrin ferrochelatase: hemH (M0220_12805).

Reaction sequence 2 (genes listed for only part of it)
1. Cob(II)yrinate a,c diamide => Adenosyl cobyrinate a,c diamide. 2 ATP + 2 Cob(II)yrinate a,c diamide + [Reduced NADPH---hemoprotein reductase] <=> 2 Triphosphate + 2 Adenosyl cobyrinate a,c diamide + [Oxidized NADPH---hemoprotein reductase] (R12184, EC 2.5.1.17). Catalysed by cob(I)alamin adenosyltransferase: cobO (M0220_00775), cobO (M0220_14530).
2. Adenosyl cobyrinate a,c diamide => Adenosyl cobyrinate hexaamide. Reaction R05225.
3. Adenosyl cobyrinate hexaamide => Adenosyl cobinamide. ATP + Adenosyl cobyrinate hexaamide + (R)-1-Aminopropan-2-ol <=> ADP + Orthophosphate + Adenosyl cobinamide (R07302, EC 6.3.1.10). Catalysed by adenosylcobinamide-phosphate synthase: cbiB (M0220_00835).
4. Adenosyl cobinamide => Adenosyl cobinamide phosphate. Adenosyl cobinamide + ATP <=> Adenosyl cobinamide phosphate + ADP (R05221, EC 2.7.1.156). Catalysed by adenosylcobinamide kinase / adenosylcobinamide-phosphate guanylyltransferase: M0220_00825. Alternatively: Adenosyl cobinamide + GTP <=> Adenosyl cobinamide phosphate + GDP (R06558, EC 2.7.1.156). Catalysed by adenosylcobinamide kinase / adenosylcobinamide-phosphate guanylyltransferase: M0220_00825.
* Alternative to steps 3-4: Adenosyl cobyrinate hexaamide => Adenosyl cobinamide phosphate. Adenosyl cobyrinate hexaamide + D-1-Aminopropan-2-ol O-phosphate + ATP <=> Adenosyl cobinamide phosphate + ADP + Orthophosphate (R06529, EC 6.3.1.10). Catalysed by adenosylcobinamide-phosphate synthase: cbiB.
5. Adenosyl cobinamide phosphate => Adenosine-GDP-cobinamide. Adenosyl cobinamide phosphate + GTP <=> Adenosine-GDP-cobinamide + Diphosphate (R05222, EC 2.7.7.62). Catalysed by adenosylcobinamide kinase / adenosylcobinamide-phosphate guanylyltransferase: M0220_00825.
6. New starting compound: Dimethylbenzimidazole => N1-(5-Phospho-alpha-D-ribosyl)-5,6-dimethylbenzimidazole. Nicotinate D-ribonucleotide + Dimethylbenzimidazole <=> Nicotinate + N1-(5-Phospho-alpha-D-ribosyl)-5,6-dimethylbenzimidazole + H+ (R04148, EC 2.4.2.21). Catalysed by nicotinate-nucleotide--dimethylbenzimidazole phosphoribosyltransferase: cobT (M0220_00845).
7. N1-(5-Phospho-alpha-D-ribosyl)-5,6-dimethylbenzimidazole => alpha-Ribazole. N1-(5-Phospho-alpha-D-ribosyl)-5,6-dimethylbenzimidazole + H2O <=> alpha-Ribazole + Orthophosphate (R04594, EC 3.1.3.73). Catalysed by alpha-ribazole phosphatase: M0220_08465.
8. Adenosine-GDP-cobinamide + alpha-Ribazole => Cobamide coenzyme. Cobamide coenzyme + GMP <=> Adenosine-GDP-cobinamide + alpha-Ribazole (R05223, EC 2.7.8.26). Catalysed by adenosylcobinamide-GDP ribazoletransferase: cobS (M0220_00820).

Further reactions
* Uroporphyrinogen III => Precorrin 2. 2 S-Adenosyl-L-methionine + Uroporphyrinogen III <=> 2 S-Adenosyl-L-homocysteine + Precorrin 2 (R03194, EC 2.1.1.107). Catalysed by uroporphyrin-III C-methyltransferase: cobA (M0220_00140), cobA (M0220_03540).
* Coproporphyrin III => Fe-coproporphyrin III. Fe-coproporphyrin III + 2 H+ <=> Coproporphyrin III + Fe2+ (R11329, EC 4.99.1.9). Catalysed by protoporphyrin/coproporphyrin ferrochelatase: hemH.
* Cob(I)yrinate a,c diamide => Adenosyl cobyrinate a,c diamide. Cob(I)yrinate a,c diamide + ATP <=> Adenosyl cobyrinate a,c diamide + Triphosphate (R05220, EC 2.5.1.17). Catalysed by cob(I)alamin adenosyltransferase: cobO.
* Uroporphyrinogen I => Coproporphyrinogen I. Uroporphyrinogen I <=> Coproporphyrinogen I + 4 CO2 (R04972, EC 4.1.1.37). Catalysed by uroporphyrinogen decarboxylase: hemE.
* Fe2+ => Fe3+. Oxygen + 4 Fe2+ + 4 H+ <=> 4 Fe3+ + 2 H2O (R00078, EC 1.16.3.1). Catalysed by bacterioferritin: bfr (M0220_04750).
* Heme => Heme O. Heme + H2O + trans,trans-Farnesyl diphosphate <=> Heme O + Diphosphate (R07411, EC 2.5.1.141). Catalysed by heme o synthase: cyoE (M0220_03275).
* Adenosyl cobinamide => Adenosyl cobyrinate hexaamide. Adenosyl cobyrinate hexaamide + (R)-1-Aminopropan-2-ol <=> Adenosyl cobinamide + H2O (R05226, EC 3.5.1.90). Catalysed by adenosylcobinamide hydrolase: M0220_00840.
* Cob(I)alamin => Cobamide coenzyme. ATP + Cob(I)alamin <=> Triphosphate + Cobamide coenzyme (R01492, EC 2.5.1.17). Catalysed by cob(I)alamin adenosyltransferase: cobO.
* L-Threonine O-3-phosphate => D-1-Aminopropan-2-ol O-phosphate. L-Threonine O-3-phosphate <=> D-1-Aminopropan-2-ol O-phosphate + CO2 (R06530, EC 4.1.1.81). Catalysed by threonine-phosphate decarboxylase: cobD (M0220_00830).
* Cobinamide => Adenosyl cobinamide. ATP + Cobinamide <=> Triphosphate + Adenosyl cobinamide (R07268, EC 2.5.1.17). Catalysed by cob(I)alamin adenosyltransferase: cobO.

This pathway is Porphyrin metabolism - Halomonas qinghailakensis.
KEGG pathway hqn00860
Class: Metabolism > Metabolism of cofactors and vitamins

Modules complete in this genome
* Heme biosynthesis, plants and bacteria, glutamate => heme (M00121)
* Cobalamin biosynthesis, cobyrinate a,c-diamide => cobalamin (M00122)
